MapMan bin: Protein biosynthesis > aminoacyl-tRNA synthetase activities > lysine-tRNA ligase
Species: Dioscorea dumetorum
Database: MapMan bin assignment (PLAZA 5.0)
Identifier: 17.2.13
Parent bin: Protein biosynthesis > aminoacyl-tRNA synthetase activities

Genes assigned to this bin (4):
DDU550G0727, DDU879G0308, DDU490G0001, DDU143G0002
